Regulon: M569_00194 targets
Species: Genlisea aurea
Database: PlantRegMap
Method: promoter scan with the factor's binding motif, no further support

Genes with the motif in their promoter (55):
M569_00165 M569_00347 M569_00469 M569_00476 M569_00602 M569_00670 M569_00861 M569_01650 M569_01656 M569_02494 M569_02972 M569_03135 M569_03468 M569_03552 M569_03641 M569_03847 M569_04045 M569_04582 M569_05000 M569_05481 M569_05482 M569_06540 M569_06543 M569_06586 M569_06691
M569_07045 M569_07049 M569_07317 M569_07789 M569_07835 M569_07853 M569_07952 M569_07954 M569_08575 M569_09032 M569_09663 M569_09901 M569_10453 M569_11452 M569_11779 M569_11887 M569_11904 M569_12182 M569_12184 M569_12394 M569_12566 M569_13036 M569_14165 M569_14970 M569_15009
M569_15187 M569_15527 M569_15616 M569_17015 M569_17140
